Dimethylallyl diphosphate biosynthesis in Dokdonia pacifica

Class: Isoprenoid biosynthesis. Proteins placed by automatic annotation (unreviewed entries).

Other members. Genes: SAMN06265376_1103 (A0A239D5R6)
